Organism: Humulus lupulus
Source: PlantRegMap (part 2 of 2)
Method: promoter scan with the factor's binding motif, no further support

Genes with the motif in their promoter, continued:
HL.SW.v1.0.G023575, HL.SW.v1.0.G023647, HL.SW.v1.0.G023648, HL.SW.v1.0.G023671, HL.SW.v1.0.G023673, HL.SW.v1.0.G023694, HL.SW.v1.0.G023721, HL.SW.v1.0.G023751, HL.SW.v1.0.G023761, HL.SW.v1.0.G023861, HL.SW.v1.0.G023862, HL.SW.v1.0.G023887, HL.SW.v1.0.G023922, HL.SW.v1.0.G024057, HL.SW.v1.0.G024077, HL.SW.v1.0.G024144, HL.SW.v1.0.G024145, HL.SW.v1.0.G024149, HL.SW.v1.0.G024150, HL.SW.v1.0.G024185, HL.SW.v1.0.G024190, HL.SW.v1.0.G024237, HL.SW.v1.0.G024247, HL.SW.v1.0.G024253, HL.SW.v1.0.G024266,
HL.SW.v1.0.G024268, HL.SW.v1.0.G024281, HL.SW.v1.0.G024306, HL.SW.v1.0.G024331, HL.SW.v1.0.G024393, HL.SW.v1.0.G024394, HL.SW.v1.0.G024413, HL.SW.v1.0.G024452, HL.SW.v1.0.G024454, HL.SW.v1.0.G024498, HL.SW.v1.0.G024510, HL.SW.v1.0.G024538, HL.SW.v1.0.G024549, HL.SW.v1.0.G024592, HL.SW.v1.0.G024596, HL.SW.v1.0.G024630, HL.SW.v1.0.G024632, HL.SW.v1.0.G024647, HL.SW.v1.0.G024688, HL.SW.v1.0.G024698, HL.SW.v1.0.G024701, HL.SW.v1.0.G024745, HL.SW.v1.0.G024751, HL.SW.v1.0.G024757, HL.SW.v1.0.G024932,
HL.SW.v1.0.G024943, HL.SW.v1.0.G024961, HL.SW.v1.0.G025051, HL.SW.v1.0.G025147, HL.SW.v1.0.G025165, HL.SW.v1.0.G025194, HL.SW.v1.0.G025195, HL.SW.v1.0.G025214, HL.SW.v1.0.G025215, HL.SW.v1.0.G025226, HL.SW.v1.0.G025267, HL.SW.v1.0.G025268, HL.SW.v1.0.G025289, HL.SW.v1.0.G025326, HL.SW.v1.0.G025357, HL.SW.v1.0.G025360, HL.SW.v1.0.G025394, HL.SW.v1.0.G025434, HL.SW.v1.0.G025439, HL.SW.v1.0.G025473, HL.SW.v1.0.G025538, HL.SW.v1.0.G025580, HL.SW.v1.0.G025601, HL.SW.v1.0.G025738, HL.SW.v1.0.G025740,
HL.SW.v1.0.G025784, HL.SW.v1.0.G025885, HL.SW.v1.0.G025898, HL.SW.v1.0.G025905, HL.SW.v1.0.G025923, HL.SW.v1.0.G025932, HL.SW.v1.0.G025939, HL.SW.v1.0.G025944, HL.SW.v1.0.G025958, HL.SW.v1.0.G025997, HL.SW.v1.0.G026041, HL.SW.v1.0.G026113, HL.SW.v1.0.G026133, HL.SW.v1.0.G026163, HL.SW.v1.0.G026167, HL.SW.v1.0.G026169, HL.SW.v1.0.G026176, HL.SW.v1.0.G026179, HL.SW.v1.0.G026183, HL.SW.v1.0.G026202, HL.SW.v1.0.G026210, HL.SW.v1.0.G026229, HL.SW.v1.0.G026267, HL.SW.v1.0.G026296, HL.SW.v1.0.G026324,
HL.SW.v1.0.G026332, HL.SW.v1.0.G026361, HL.SW.v1.0.G026376, HL.SW.v1.0.G026408, HL.SW.v1.0.G026415, HL.SW.v1.0.G026423, HL.SW.v1.0.G026429, HL.SW.v1.0.G026546, HL.SW.v1.0.G026590, HL.SW.v1.0.G026596, HL.SW.v1.0.G026604, HL.SW.v1.0.G026643, HL.SW.v1.0.G026645, HL.SW.v1.0.G026689, HL.SW.v1.0.G026692, HL.SW.v1.0.G026732, HL.SW.v1.0.G026739, HL.SW.v1.0.G026744, HL.SW.v1.0.G026757, HL.SW.v1.0.G026766, HL.SW.v1.0.G026793, HL.SW.v1.0.G026802, HL.SW.v1.0.G026853, HL.SW.v1.0.G026854, HL.SW.v1.0.G026861,
HL.SW.v1.0.G026897, HL.SW.v1.0.G026922, HL.SW.v1.0.G026930, HL.SW.v1.0.G026961, HL.SW.v1.0.G026987, HL.SW.v1.0.G027003, HL.SW.v1.0.G027014, HL.SW.v1.0.G027039, HL.SW.v1.0.G027043, HL.SW.v1.0.G027073, HL.SW.v1.0.G027098, HL.SW.v1.0.G027148, HL.SW.v1.0.G027238, HL.SW.v1.0.G027266, HL.SW.v1.0.G027279, HL.SW.v1.0.G027288, HL.SW.v1.0.G027317, HL.SW.v1.0.G027377, HL.SW.v1.0.G027390, HL.SW.v1.0.G027414, HL.SW.v1.0.G027462, HL.SW.v1.0.G027476, HL.SW.v1.0.G027506, HL.SW.v1.0.G027524, HL.SW.v1.0.G027536,
HL.SW.v1.0.G027610, HL.SW.v1.0.G027628, HL.SW.v1.0.G027630, HL.SW.v1.0.G027633, HL.SW.v1.0.G027645, HL.SW.v1.0.G027646, HL.SW.v1.0.G027705, HL.SW.v1.0.G027722, HL.SW.v1.0.G027797, HL.SW.v1.0.G027815, HL.SW.v1.0.G027822, HL.SW.v1.0.G027841, HL.SW.v1.0.G027858, HL.SW.v1.0.G027883, HL.SW.v1.0.G027899, HL.SW.v1.0.G027924, HL.SW.v1.0.G027952, HL.SW.v1.0.G027991, HL.SW.v1.0.G028039, HL.SW.v1.0.G028042, HL.SW.v1.0.G028065, HL.SW.v1.0.G028082, HL.SW.v1.0.G028083, HL.SW.v1.0.G028090, HL.SW.v1.0.G028125,
HL.SW.v1.0.G028186, HL.SW.v1.0.G028191, HL.SW.v1.0.G028257, HL.SW.v1.0.G028299, HL.SW.v1.0.G028301, HL.SW.v1.0.G028318, HL.SW.v1.0.G028325, HL.SW.v1.0.G028335, HL.SW.v1.0.G028347, HL.SW.v1.0.G028361, HL.SW.v1.0.G028491, HL.SW.v1.0.G028503, HL.SW.v1.0.G028515, HL.SW.v1.0.G028579, HL.SW.v1.0.G028616, HL.SW.v1.0.G028620, HL.SW.v1.0.G028674, HL.SW.v1.0.G028683, HL.SW.v1.0.G028732, HL.SW.v1.0.G028741, HL.SW.v1.0.G028768, HL.SW.v1.0.G028775, HL.SW.v1.0.G028776, HL.SW.v1.0.G028818, HL.SW.v1.0.G028864,
HL.SW.v1.0.G028865, HL.SW.v1.0.G028874, HL.SW.v1.0.G028905, HL.SW.v1.0.G028951, HL.SW.v1.0.G028959, HL.SW.v1.0.G028965, HL.SW.v1.0.G028966, HL.SW.v1.0.G028971, HL.SW.v1.0.G028981, HL.SW.v1.0.G029003, HL.SW.v1.0.G029004, HL.SW.v1.0.G029020, HL.SW.v1.0.G029059, HL.SW.v1.0.G029063, HL.SW.v1.0.G029090, HL.SW.v1.0.G029100, HL.SW.v1.0.G029130, HL.SW.v1.0.G029162, HL.SW.v1.0.G029165, HL.SW.v1.0.G029175, HL.SW.v1.0.G029194, HL.SW.v1.0.G029231, HL.SW.v1.0.G029301, HL.SW.v1.0.G029311, HL.SW.v1.0.G029312,
HL.SW.v1.0.G029418, HL.SW.v1.0.G029459, HL.SW.v1.0.G029472, HL.SW.v1.0.G029575, HL.SW.v1.0.G029608, HL.SW.v1.0.G029609, HL.SW.v1.0.G029633, HL.SW.v1.0.G029686, HL.SW.v1.0.G029697, HL.SW.v1.0.G029711, HL.SW.v1.0.G029713, HL.SW.v1.0.G029751, HL.SW.v1.0.G029772, HL.SW.v1.0.G029817, HL.SW.v1.0.G029897, HL.SW.v1.0.G029953, HL.SW.v1.0.G029970, HL.SW.v1.0.G029973, HL.SW.v1.0.G030075, HL.SW.v1.0.G030107, HL.SW.v1.0.G030126, HL.SW.v1.0.G030128, HL.SW.v1.0.G030136, HL.SW.v1.0.G030180, HL.SW.v1.0.G030216,
HL.SW.v1.0.G030231, HL.SW.v1.0.G030270, HL.SW.v1.0.G030295, HL.SW.v1.0.G030302, HL.SW.v1.0.G030304, HL.SW.v1.0.G030346, HL.SW.v1.0.G030372, HL.SW.v1.0.G030456, HL.SW.v1.0.G030499, HL.SW.v1.0.G030524, HL.SW.v1.0.G030538, HL.SW.v1.0.G030544, HL.SW.v1.0.G030557, HL.SW.v1.0.G030609, HL.SW.v1.0.G030702, HL.SW.v1.0.G030712, HL.SW.v1.0.G030763, HL.SW.v1.0.G030772, HL.SW.v1.0.G030806, HL.SW.v1.0.G030810, HL.SW.v1.0.G030815, HL.SW.v1.0.G030890, HL.SW.v1.0.G030914, HL.SW.v1.0.G030940, HL.SW.v1.0.G030944,
HL.SW.v1.0.G030971, HL.SW.v1.0.G031036, HL.SW.v1.0.G031038, HL.SW.v1.0.G031048, HL.SW.v1.0.G031065, HL.SW.v1.0.G031075, HL.SW.v1.0.G031079, HL.SW.v1.0.G031137, HL.SW.v1.0.G031205, HL.SW.v1.0.G031210, HL.SW.v1.0.G031211, HL.SW.v1.0.G031222, HL.SW.v1.0.G031233, HL.SW.v1.0.G031262, HL.SW.v1.0.G031275, HL.SW.v1.0.G031285, HL.SW.v1.0.G031292, HL.SW.v1.0.G031355, HL.SW.v1.0.G031375, HL.SW.v1.0.G031409, HL.SW.v1.0.G031411, HL.SW.v1.0.G031451, HL.SW.v1.0.G031474, HL.SW.v1.0.G031544, HL.SW.v1.0.G031556,
HL.SW.v1.0.G031600, HL.SW.v1.0.G031606, HL.SW.v1.0.G031667, HL.SW.v1.0.G031687, HL.SW.v1.0.G031688, HL.SW.v1.0.G031723, HL.SW.v1.0.G031743, HL.SW.v1.0.G031798, HL.SW.v1.0.G031803, HL.SW.v1.0.G031827, HL.SW.v1.0.G031886, HL.SW.v1.0.G031978, HL.SW.v1.0.G031982, HL.SW.v1.0.G032012, HL.SW.v1.0.G032014, HL.SW.v1.0.G032018, HL.SW.v1.0.G032027, HL.SW.v1.0.G032050, HL.SW.v1.0.G032108, HL.SW.v1.0.G032116, HL.SW.v1.0.G032125, HL.SW.v1.0.G032127, HL.SW.v1.0.G032129, HL.SW.v1.0.G032162, HL.SW.v1.0.G032164,
HL.SW.v1.0.G032193, HL.SW.v1.0.G032209, HL.SW.v1.0.G032222, HL.SW.v1.0.G032232, HL.SW.v1.0.G032235, HL.SW.v1.0.G032242, HL.SW.v1.0.G032276, HL.SW.v1.0.G032297, HL.SW.v1.0.G032419, HL.SW.v1.0.G032426, HL.SW.v1.0.G032452, HL.SW.v1.0.G032458, HL.SW.v1.0.G032469, HL.SW.v1.0.G032472, HL.SW.v1.0.G032484, HL.SW.v1.0.G032491, HL.SW.v1.0.G032537, HL.SW.v1.0.G032559, HL.SW.v1.0.G032581, HL.SW.v1.0.G032608, HL.SW.v1.0.G032717, HL.SW.v1.0.G032734, HL.SW.v1.0.G032741, HL.SW.v1.0.G032753, HL.SW.v1.0.G032755,
HL.SW.v1.0.G032865, HL.SW.v1.0.G032884, HL.SW.v1.0.G032918, HL.SW.v1.0.G032938, HL.SW.v1.0.G032963, HL.SW.v1.0.G032985, HL.SW.v1.0.G032995, HL.SW.v1.0.G033023, HL.SW.v1.0.G033029, HL.SW.v1.0.G033050, HL.SW.v1.0.G033066, HL.SW.v1.0.G033094, HL.SW.v1.0.G033114, HL.SW.v1.0.G033136, HL.SW.v1.0.G033172, HL.SW.v1.0.G033180, HL.SW.v1.0.G033198, HL.SW.v1.0.G033205, HL.SW.v1.0.G033248, HL.SW.v1.0.G033265, HL.SW.v1.0.G033270, HL.SW.v1.0.G033298, HL.SW.v1.0.G033356, HL.SW.v1.0.G033433, HL.SW.v1.0.G033437,
HL.SW.v1.0.G033455, HL.SW.v1.0.G033474, HL.SW.v1.0.G033486, HL.SW.v1.0.G033499, HL.SW.v1.0.G033500, HL.SW.v1.0.G033514, HL.SW.v1.0.G033524, HL.SW.v1.0.G033528, HL.SW.v1.0.G033572, HL.SW.v1.0.G033582, HL.SW.v1.0.G033597, HL.SW.v1.0.G033603, HL.SW.v1.0.G033647, HL.SW.v1.0.G033654, HL.SW.v1.0.G033660, HL.SW.v1.0.G033726, HL.SW.v1.0.G033760, HL.SW.v1.0.G033764, HL.SW.v1.0.G033769, HL.SW.v1.0.G033770, HL.SW.v1.0.G033821, HL.SW.v1.0.G033824, HL.SW.v1.0.G033884, HL.SW.v1.0.G033892, HL.SW.v1.0.G033916,
HL.SW.v1.0.G033926, HL.SW.v1.0.G033978, HL.SW.v1.0.G033985, HL.SW.v1.0.G034024, HL.SW.v1.0.G034030, HL.SW.v1.0.G034053, HL.SW.v1.0.G034058, HL.SW.v1.0.G034108, HL.SW.v1.0.G034111, HL.SW.v1.0.G034113, HL.SW.v1.0.G034135, HL.SW.v1.0.G034172, HL.SW.v1.0.G034206, HL.SW.v1.0.G034218, HL.SW.v1.0.G034233, HL.SW.v1.0.G034234, HL.SW.v1.0.G034271, HL.SW.v1.0.G034276, HL.SW.v1.0.G034285, HL.SW.v1.0.G034291, HL.SW.v1.0.G034295, HL.SW.v1.0.G034327, HL.SW.v1.0.G034350, HL.SW.v1.0.G034357, HL.SW.v1.0.G034390,
HL.SW.v1.0.G034440, HL.SW.v1.0.G034466, HL.SW.v1.0.G034483, HL.SW.v1.0.G034528, HL.SW.v1.0.G034536, HL.SW.v1.0.G034564, HL.SW.v1.0.G034626, HL.SW.v1.0.G034674, HL.SW.v1.0.G034708, HL.SW.v1.0.G034747, HL.SW.v1.0.G034783, HL.SW.v1.0.G034788, HL.SW.v1.0.G034811, HL.SW.v1.0.G034845, HL.SW.v1.0.G034930, HL.SW.v1.0.G034967, HL.SW.v1.0.G035022, HL.SW.v1.0.G035024, HL.SW.v1.0.G035088, HL.SW.v1.0.G035125, HL.SW.v1.0.G035148, HL.SW.v1.0.G035170, HL.SW.v1.0.G035178, HL.SW.v1.0.G035184, HL.SW.v1.0.G035293,
HL.SW.v1.0.G035305, HL.SW.v1.0.G035326, HL.SW.v1.0.G035343, HL.SW.v1.0.G035345, HL.SW.v1.0.G035380, HL.SW.v1.0.G035398, HL.SW.v1.0.G035405, HL.SW.v1.0.G035431, HL.SW.v1.0.G035434, HL.SW.v1.0.G035470, HL.SW.v1.0.G035544, HL.SW.v1.0.G035545, HL.SW.v1.0.G035634, HL.SW.v1.0.G035642, HL.SW.v1.0.G035655, HL.SW.v1.0.G035664, HL.SW.v1.0.G035676, HL.SW.v1.0.G035680, HL.SW.v1.0.G035682, HL.SW.v1.0.G035728, HL.SW.v1.0.G035745, HL.SW.v1.0.G035750, HL.SW.v1.0.G035776, HL.SW.v1.0.G035843, HL.SW.v1.0.G035844,
HL.SW.v1.0.G035897, HL.SW.v1.0.G035903, HL.SW.v1.0.G035951, HL.SW.v1.0.G035965, HL.SW.v1.0.G035968, HL.SW.v1.0.G035980, HL.SW.v1.0.G035985, HL.SW.v1.0.G036034, HL.SW.v1.0.G036042, HL.SW.v1.0.G036048, HL.SW.v1.0.G036185, HL.SW.v1.0.G036236, HL.SW.v1.0.G036246, HL.SW.v1.0.G036262, HL.SW.v1.0.G036271, HL.SW.v1.0.G036296, HL.SW.v1.0.G036308, HL.SW.v1.0.G036354, HL.SW.v1.0.G036388, HL.SW.v1.0.G036534, HL.SW.v1.0.G036535, HL.SW.v1.0.G036565, HL.SW.v1.0.G036571, HL.SW.v1.0.G036579, HL.SW.v1.0.G036609,
HL.SW.v1.0.G036620, HL.SW.v1.0.G036664, HL.SW.v1.0.G036690, HL.SW.v1.0.G036707, HL.SW.v1.0.G036805, HL.SW.v1.0.G036847, HL.SW.v1.0.G036858, HL.SW.v1.0.G036866, HL.SW.v1.0.G036890, HL.SW.v1.0.G036925, HL.SW.v1.0.G036945, HL.SW.v1.0.G036946, HL.SW.v1.0.G036962, HL.SW.v1.0.G036980, HL.SW.v1.0.G036983, HL.SW.v1.0.G037017, HL.SW.v1.0.G037054, HL.SW.v1.0.G037098, HL.SW.v1.0.G037100, HL.SW.v1.0.G037120, HL.SW.v1.0.G037141, HL.SW.v1.0.G037150, HL.SW.v1.0.G037205, HL.SW.v1.0.G037218, HL.SW.v1.0.G037242,
HL.SW.v1.0.G037346, HL.SW.v1.0.G037355, HL.SW.v1.0.G037403, HL.SW.v1.0.G037430, HL.SW.v1.0.G037450, HL.SW.v1.0.G037482, HL.SW.v1.0.G037486, HL.SW.v1.0.G037525, HL.SW.v1.0.G037530, HL.SW.v1.0.G037569, HL.SW.v1.0.G037609, HL.SW.v1.0.G037611, HL.SW.v1.0.G037655, HL.SW.v1.0.G037666, HL.SW.v1.0.G037705, HL.SW.v1.0.G037714, HL.SW.v1.0.G037761, HL.SW.v1.0.G037764, HL.SW.v1.0.G037786, HL.SW.v1.0.G037791, HL.SW.v1.0.G037817, HL.SW.v1.0.G037882, HL.SW.v1.0.G037883, HL.SW.v1.0.G037907, HL.SW.v1.0.G037915,
HL.SW.v1.0.G037930, HL.SW.v1.0.G037950, HL.SW.v1.0.G037989, HL.SW.v1.0.G038000, HL.SW.v1.0.G038042, HL.SW.v1.0.G038047, HL.SW.v1.0.G038063, HL.SW.v1.0.G038097, HL.SW.v1.0.G038112, HL.SW.v1.0.G038147, HL.SW.v1.0.G038208, HL.SW.v1.0.G038228, HL.SW.v1.0.G038245, HL.SW.v1.0.G038256, HL.SW.v1.0.G038299, HL.SW.v1.0.G038321, HL.SW.v1.0.G038344, HL.SW.v1.0.G038350, HL.SW.v1.0.G038361, HL.SW.v1.0.G038374, HL.SW.v1.0.G038406, HL.SW.v1.0.G038431, HL.SW.v1.0.G038506, HL.SW.v1.0.G038586, HL.SW.v1.0.G038594,
HL.SW.v1.0.G038672, HL.SW.v1.0.G038707, HL.SW.v1.0.G038761, HL.SW.v1.0.G038776, HL.SW.v1.0.G038777, HL.SW.v1.0.G038785, HL.SW.v1.0.G038795, HL.SW.v1.0.G038828, HL.SW.v1.0.G038878, HL.SW.v1.0.G038904, HL.SW.v1.0.G038909, HL.SW.v1.0.G038946, HL.SW.v1.0.G038989, HL.SW.v1.0.G039013, HL.SW.v1.0.G039043, HL.SW.v1.0.G039104, HL.SW.v1.0.G039105, HL.SW.v1.0.G039196, HL.SW.v1.0.G039265, HL.SW.v1.0.G039271, HL.SW.v1.0.G039285, HL.SW.v1.0.G039299, HL.SW.v1.0.G039317, HL.SW.v1.0.G039375, HL.SW.v1.0.G039390,
HL.SW.v1.0.G039397, HL.SW.v1.0.G039408, HL.SW.v1.0.G039522, HL.SW.v1.0.G039531, HL.SW.v1.0.G039532, HL.SW.v1.0.G039572, HL.SW.v1.0.G039688, HL.SW.v1.0.G039717, HL.SW.v1.0.G039720, HL.SW.v1.0.G039721, HL.SW.v1.0.G039734, HL.SW.v1.0.G039772, HL.SW.v1.0.G039774, HL.SW.v1.0.G039794, HL.SW.v1.0.G039797, HL.SW.v1.0.G039803, HL.SW.v1.0.G039853, HL.SW.v1.0.G039891, HL.SW.v1.0.G039927, HL.SW.v1.0.G039987, HL.SW.v1.0.G040002, HL.SW.v1.0.G040035, HL.SW.v1.0.G040061, HL.SW.v1.0.G040063, HL.SW.v1.0.G040076,
HL.SW.v1.0.G040096, HL.SW.v1.0.G040104, HL.SW.v1.0.G040120, HL.SW.v1.0.G040140, HL.SW.v1.0.G040155, HL.SW.v1.0.G040186, HL.SW.v1.0.G040214, HL.SW.v1.0.G040276, HL.SW.v1.0.G040281, HL.SW.v1.0.G040282, HL.SW.v1.0.G040284, HL.SW.v1.0.G040299, HL.SW.v1.0.G040329, HL.SW.v1.0.G040332, HL.SW.v1.0.G040334, HL.SW.v1.0.G040378, HL.SW.v1.0.G040397, HL.SW.v1.0.G040440, HL.SW.v1.0.G040445, HL.SW.v1.0.G040502, HL.SW.v1.0.G040508, HL.SW.v1.0.G040509, HL.SW.v1.0.G040543, HL.SW.v1.0.G040571, HL.SW.v1.0.G040614,
HL.SW.v1.0.G040649, HL.SW.v1.0.G040670, HL.SW.v1.0.G040678, HL.SW.v1.0.G040769, HL.SW.v1.0.G040773, HL.SW.v1.0.G040780, HL.SW.v1.0.G040887, HL.SW.v1.0.G040891, HL.SW.v1.0.G040986, HL.SW.v1.0.G041000, HL.SW.v1.0.G041013, HL.SW.v1.0.G041142, HL.SW.v1.0.G041177, HL.SW.v1.0.G041181, HL.SW.v1.0.G041197, HL.SW.v1.0.G041228, HL.SW.v1.0.G041240, HL.SW.v1.0.G041261, HL.SW.v1.0.G041301, HL.SW.v1.0.G041423, HL.SW.v1.0.G041426, HL.SW.v1.0.G041456, HL.SW.v1.0.G041462, HL.SW.v1.0.G041480, HL.SW.v1.0.G041495,
HL.SW.v1.0.G041523, HL.SW.v1.0.G041541, HL.SW.v1.0.G041570, HL.SW.v1.0.G041584, HL.SW.v1.0.G041588, HL.SW.v1.0.G041589, HL.SW.v1.0.G041622, HL.SW.v1.0.G041636, HL.SW.v1.0.G041680, HL.SW.v1.0.G041691, HL.SW.v1.0.G041706, HL.SW.v1.0.G041719, HL.SW.v1.0.G041756, HL.SW.v1.0.G041790, HL.SW.v1.0.G041795, HL.SW.v1.0.G041827, HL.SW.v1.0.G041830, HL.SW.v1.0.G041849, HL.SW.v1.0.G041872, HL.SW.v1.0.G042002, HL.SW.v1.0.G042006, HL.SW.v1.0.G042054, HL.SW.v1.0.G042114, HL.SW.v1.0.G042122, HL.SW.v1.0.G042146,
HL.SW.v1.0.G042164, HL.SW.v1.0.G042174, HL.SW.v1.0.G042194, HL.SW.v1.0.G042205, HL.SW.v1.0.G042259, HL.SW.v1.0.G042279, HL.SW.v1.0.G042288, HL.SW.v1.0.G042379, HL.SW.v1.0.G042381, HL.SW.v1.0.G042385, HL.SW.v1.0.G042387, HL.SW.v1.0.G042411, HL.SW.v1.0.G042427, HL.SW.v1.0.G042430, HL.SW.v1.0.G042445, HL.SW.v1.0.G042477, HL.SW.v1.0.G042479, HL.SW.v1.0.G042485, HL.SW.v1.0.G042542, HL.SW.v1.0.G042546, HL.SW.v1.0.G042580, HL.SW.v1.0.G042581, HL.SW.v1.0.G042588, HL.SW.v1.0.G042607, HL.SW.v1.0.G042654,
HL.SW.v1.0.G042662, HL.SW.v1.0.G042700, HL.SW.v1.0.G042707, HL.SW.v1.0.G042742, HL.SW.v1.0.G042752, HL.SW.v1.0.G042754, HL.SW.v1.0.G042771, HL.SW.v1.0.G042777, HL.SW.v1.0.G042807, HL.SW.v1.0.G042809, HL.SW.v1.0.G042830, HL.SW.v1.0.G042837, HL.SW.v1.0.G042887, HL.SW.v1.0.G042906, HL.SW.v1.0.G042908, HL.SW.v1.0.G042982, HL.SW.v1.0.G043023, HL.SW.v1.0.G043053, HL.SW.v1.0.G043067, HL.SW.v1.0.G043085, HL.SW.v1.0.G043099, HL.SW.v1.0.G043114, HL.SW.v1.0.G043127, HL.SW.v1.0.G043133, HL.SW.v1.0.G043142,
HL.SW.v1.0.G043172, HL.SW.v1.0.G043187, HL.SW.v1.0.G043222, HL.SW.v1.0.G043223, HL.SW.v1.0.G043225, HL.SW.v1.0.G043262, HL.SW.v1.0.G043277, HL.SW.v1.0.G043306, HL.SW.v1.0.G043327, HL.SW.v1.0.G043353, HL.SW.v1.0.G043357, HL.SW.v1.0.G043413, HL.SW.v1.0.G043427, HL.SW.v1.0.G043489, HL.SW.v1.0.G043514, HL.SW.v1.0.G043518, HL.SW.v1.0.G043543, HL.SW.v1.0.G043564, HL.SW.v1.0.G043587, HL.SW.v1.0.G043593, HL.SW.v1.0.G043654, HL.SW.v1.0.G043660, HL.SW.v1.0.G043702, HL.SW.v1.0.G043712, HL.SW.v1.0.G043775,
HL.SW.v1.0.G043779, HL.SW.v1.0.G043788, HL.SW.v1.0.G043798, HL.SW.v1.0.G043800, HL.SW.v1.0.G043811, HL.SW.v1.0.G043836, HL.SW.v1.0.G043839, HL.SW.v1.0.G043872, HL.SW.v1.0.G043965, HL.SW.v1.0.G044006, HL.SW.v1.0.G044030, HL.SW.v1.0.G044052, HL.SW.v1.0.G044062, HL.SW.v1.0.G044076, HL.SW.v1.0.G044105, HL.SW.v1.0.G044107, HL.SW.v1.0.G044193, HL.SW.v1.0.G044208, HL.SW.v1.0.G044216, HL.SW.v1.0.G044225, HL.SW.v1.0.G044277, HL.SW.v1.0.G044324, HL.SW.v1.0.G044350, HL.SW.v1.0.G044463, HL.SW.v1.0.G044499,
HL.SW.v1.0.G044530, HL.SW.v1.0.G044537, HL.SW.v1.0.G044546, HL.SW.v1.0.G044584, HL.SW.v1.0.G044609, HL.SW.v1.0.G044619, HL.SW.v1.0.G044624, HL.SW.v1.0.G044679, HL.SW.v1.0.G044713, HL.SW.v1.0.G044753, HL.SW.v1.0.G044809, HL.SW.v1.0.G044868, HL.SW.v1.0.G044927, HL.SW.v1.0.G044931, HL.SW.v1.0.G044985, HL.SW.v1.0.G044994, HL.SW.v1.0.G045054, HL.SW.v1.0.G045100, HL.SW.v1.0.G045136, HL.SW.v1.0.G045155, HL.SW.v1.0.G045166, HL.SW.v1.0.G045169, HL.SW.v1.0.G045173, HL.SW.v1.0.G045175, HL.SW.v1.0.G045219,
HL.SW.v1.0.G045220, HL.SW.v1.0.G045242, HL.SW.v1.0.G045287, HL.SW.v1.0.G045294, HL.SW.v1.0.G045305, HL.SW.v1.0.G045321, HL.SW.v1.0.G045367, HL.SW.v1.0.G045386, HL.SW.v1.0.G045488, HL.SW.v1.0.G045516, HL.SW.v1.0.G045561, HL.SW.v1.0.G045573, HL.SW.v1.0.G045593, HL.SW.v1.0.G045670, HL.SW.v1.0.G045673, HL.SW.v1.0.G045699, HL.SW.v1.0.G045703, HL.SW.v1.0.G045755, HL.SW.v1.0.G045776, HL.SW.v1.0.G045804, HL.SW.v1.0.G045829, HL.SW.v1.0.G045830, HL.SW.v1.0.G045870, HL.SW.v1.0.G045907, HL.SW.v1.0.G045914,
HL.SW.v1.0.G045921, HL.SW.v1.0.G045928, HL.SW.v1.0.G045943, HL.SW.v1.0.G045965, HL.SW.v1.0.G045999, HL.SW.v1.0.G046000, HL.SW.v1.0.G046033, HL.SW.v1.0.G046034, HL.SW.v1.0.G046069, HL.SW.v1.0.G046085, HL.SW.v1.0.G046092, HL.SW.v1.0.G046122, HL.SW.v1.0.G046154, HL.SW.v1.0.G046182, HL.SW.v1.0.G046187, HL.SW.v1.0.G046224, HL.SW.v1.0.G046246, HL.SW.v1.0.G046262, HL.SW.v1.0.G046319, HL.SW.v1.0.G046323, HL.SW.v1.0.G046377, HL.SW.v1.0.G046423, HL.SW.v1.0.G046441, HL.SW.v1.0.G046457, HL.SW.v1.0.G046458,
HL.SW.v1.0.G046491, HL.SW.v1.0.G046497, HL.SW.v1.0.G046506, HL.SW.v1.0.G046530, HL.SW.v1.0.G046536, HL.SW.v1.0.G046554, HL.SW.v1.0.G046562, HL.SW.v1.0.G046591, HL.SW.v1.0.G046646, HL.SW.v1.0.G046653, HL.SW.v1.0.G046668, HL.SW.v1.0.G046712, HL.SW.v1.0.G046734

Regulon: HL.SW.v1.0.G038009 targets
